Taurine and hypotaurine metabolism - Pseudodesulfovibrio nedwellii
KEGG pathway pnw00430
Organism: Pseudodesulfovibrio nedwellii (Prokaryotes > Bacteria > Thermodesulfobacteriota > Pseudodesulfovibrio)
Projected from a reference pathway through KEGG orthologs, so not all of it need apply to this organism.
Class: Metabolism > Metabolism of other amino acids

## Phosphate acetyltransferase-acetate kinase pathway, acetyl-CoA => acetate (module M00579, complete in this genome)
1. Acetyl-CoA <=> Acetyl phosphate. Acetyl-CoA + Orthophosphate <=> CoA + Acetyl phosphate (R00230, EC 2.3.1.8). Catalysed by phosphate acetyltransferase: pta_1 (SYK_05480), pta_2 (SYK_11520).
2. Acetyl phosphate <=> Acetate. ATP + Acetate <=> ADP + Acetyl phosphate (R00315, EC 2.7.2.1). Catalysed by acetate kinase: ackA_1 (SYK_05470), ackA_2 (SYK_11530).

## Further reactions
  L-Glutamate => 2-Oxoglutarate. L-Glutamate + NAD+ + H2O <=> 2-Oxoglutarate + Ammonia + NADH + H+ (R00243, EC 1.4.1.2). Catalysed by glutamate dehydrogenase: SYK_10630.
  L-Alanine <=> Pyruvate. L-Alanine + NAD+ + H2O <=> Pyruvate + Ammonia + NADH + H+ (R00396, EC 1.4.1.1). Catalysed by alanine dehydrogenase: SYK_20650.

## Modules complete in this genome
  Phosphate acetyltransferase-acetate kinase pathway, acetyl-CoA => acetate (M00579)
